Histidine metabolism in Corynebacterium frankenforstense DSM 45800 ST18
Subsystem of EMBL GEMs Corynebacterium frankenforstense DSM 45800 ST18, a genome-scale metabolic model of Corynebacterium frankenforstense DSM 45800 ST18. It holds 14 reactions and 15 genes.
The model file names no subsystems; reactions are grouped by the subsystem or pathway that their identifiers have in BiGG, VMH, KEGG or MetaCyc, so a group may be only a fragment of its pathway.

reaction | equation | compartment | EC | gene rule | PMID
PRPPS: Phosphoribosylpyrophosphate synthetase | ATP + Alpha-D-Ribose 5-phosphate <=> AMP + H+ + 5-Phospho-alpha-D-ribose 1-diphosphate | cytosol | 2.7.6.1 | WP_075663533.1 | -
ATPPRT: ATP phosphoribosyltransferase | ATP + 5-Phospho-alpha-D-ribose 1-diphosphate => Diphosphate + 1-(5-Phosphoribosyl)-ATP | cytosol | 2.4.2.17 | WP_075663821.1 | -
PRATPP: Phosphoribosyl-ATP pyrophosphatase | H2O + 1-(5-Phosphoribosyl)-ATP => H+ + Diphosphate + 1-(5-Phosphoribosyl)-AMP | cytosol | 3.6.1.31 | WP_075663820.1 | -
PRAMPC: Phosphoribosyl-AMP cyclohydrolase | H2O + 1-(5-Phosphoribosyl)-AMP => 1-(5-Phosphoribosyl)-5-[(5-phosphoribosylamino)methylideneamino]imidazole-4-carboxamide | cytosol | 3.5.4.19 | WP_075664146.1 | -
PRMICI: 1-(5-phosphoribosyl)-5-[(5-phosphoribosylamino)methylideneamino)imidazole-4-carboxamide isomerase | 1-(5-Phosphoribosyl)-5-[(5-phosphoribosylamino)methylideneamino]imidazole-4-carboxamide <=> 5-[(5-phospho-1-deoxyribulos-1-ylamino)methylideneamino]-1-(5-phosphoribosyl)imidazole-4-carboxamide | cytosol | 5.3.1.16 | WP_083666896.1 | -
IG3PS: Imidazole-glycerol-3-phosphate synthase | L-Glutamine + 5-[(5-phospho-1-deoxyribulos-1-ylamino)methylideneamino]-1-(5-phosphoribosyl)imidazole-4-carboxamide => 5-Amino-1-(5-Phospho-D-ribosyl)imidazole-4-carboxamide + D-erythro-1-(Imidazol-4-yl)glycerol 3-phosphate + L-Glutamate + H+ | cytosol | 4.1.3.- | WP_075664147.1 | -
IGPDH: Imidazoleglycerol-phosphate dehydratase | D-erythro-1-(Imidazol-4-yl)glycerol 3-phosphate => H2O + 3-(Imidazol-4-yl)-2-oxopropyl phosphate | cytosol | 4.2.1.19 | WP_075664155.1 | -
HSTPT: Histidinol-phosphate transaminase | L-Glutamate + 3-(Imidazol-4-yl)-2-oxopropyl phosphate => 2-Oxoglutarate + L-Histidinol phosphate | cytosol | 2.6.1.9 | WP_075663052.1 or WP_075664156.1 | -
HISTP: Histidinol-phosphatase | H2O + L-Histidinol phosphate => L-Histidinol + Phosphate | cytosol | 3.1.3.15 | WP_075663431.1 | -
HISTD: Histidinol dehydrogenase | H2O + L-Histidinol + 2 Nicotinamide adenine dinucleotide => 3 H+ + L-Histidine + 2 Nicotinamide adenine dinucleotide - reduced | cytosol | 1.1.1.23 | WP_075664157.1 | -
HISDr: Histidase r | L-Histidine => Ammonium + Urocanate | cytosol | 4.3.1.3 | - | -
URCN: Urocanase | H2O + Urocanate => 4-Imidazolone-5-propanoate | cytosol | 4.2.1.49 | WP_075662977.1 | -
IZPN: Imidazolonepropionase | H2O + 4-Imidazolone-5-propanoate => H+ + N-Formimidoyl-L-glutamate | cytosol | 3.5.2.7 | WP_075662974.1 or WP_083667063.1 | -
FGLU: Formimidoylglutamase | H+ + H2O + N-Formimidoyl-L-glutamate => L-Glutamate + Formamide | cytosol | 3.5.3.8 | WP_075662979.1 | -

Genes: WP_075663821.1, WP_075662979.1, WP_075664157.1, WP_075663431.1, WP_075663052.1, WP_075664156.1, WP_075664147.1, WP_075664155.1, WP_075662974.1, WP_083667063.1, WP_075664146.1, WP_075663820.1, WP_083666896.1, WP_075663533.1, WP_075662977.1